Amino acid metabolism > biosynthesis > glutamate family > histidine > bifunctional phosphoribosyl-ATP diphosphatase and phosphoribosyl-AMP cyclohydrolase
Eragrostis curvula, MapMan bin assignment (PLAZA 5.0)

Identifier: 4.1.1.2.3
Parent bin: Amino acid metabolism > biosynthesis > glutamate family > histidine

Genes assigned to this bin (1):
- EJB05_35005
